L-cysteine biosynthesis in Arcanobacterium buesumense

Class: Amino-acid biosynthesis. Proteins placed by automatic annotation (unreviewed entries).

Sub-pathway: L-cysteine from L-serine
Step 1 of 2: serine O-acetyltransferase (EC 2.3.1.30). Genes: cysE (HC352_02370, A0A6H2EL36)
  L-serine + acetyl-CoA = O-acetyl-L-serine + CoA [RHEA:24560]
